Pathway: Valine, leucine and isoleucine degradation - Geomonas diazotrophica
KEGG pathway gnt00280
Organism: Geomonas diazotrophica (Prokaryotes > Bacteria > Thermodesulfobacteriota > Geomonas)
Genes are placed on KEGG's reference pathway by orthology. The organism may not use every step.
Class: Metabolism > Amino acid metabolism

[Propanoyl-CoA metabolism, propanoyl-CoA => succinyl-CoA (module M00741, partly present)]
1) Propanoyl-CoA => (S)-Methylmalonyl-CoA. Reaction R01859. No gene is listed for this step.
2) (S)-Methylmalonyl-CoA <=> (R)-Methylmalonyl-CoA. (R)-Methylmalonyl-CoA <=> (S)-Methylmalonyl-CoA (R02765, EC 5.1.99.1). Catalysed by methylmalonyl-CoA/ethylmalonyl-CoA epimerase: mce (KP003_01695).
3) (R)-Methylmalonyl-CoA <=> Succinyl-CoA (R00833, EC 5.4.99.2). Catalysed by methylmalonyl-CoA mutase, N-terminal domain: KP003_01700; methylmalonyl-CoA mutase, C-terminal domain: KP003_06755.

[Further reactions]
  L-Leucine <=> 4-Methyl-2-oxopentanoate. L-Leucine + 2-Oxoglutarate <=> 4-Methyl-2-oxopentanoate + L-Glutamate (R01090, EC 2.6.1.42). Catalysed by branched-chain amino acid aminotransferase: KP003_01765, KP003_11530.
  Enzyme N6-(dihydrolipoyl)lysine => Enzyme N6-(lipoyl)lysine. Enzyme N6-(dihydrolipoyl)lysine + NAD+ <=> Enzyme N6-(lipoyl)lysine + NADH + H+ (R07618, EC 1.8.1.4). Catalysed by dihydrolipoyl dehydrogenase: lpdA (KP003_02460).
  (S)-2-Methylbutanoyl-CoA => 2-Methylbut-2-enoyl-CoA. (S)-2-Methylbutanoyl-CoA + Acceptor <=> 2-Methylbut-2-enoyl-CoA + Reduced acceptor (R03172, EC 1.3.8.1). Catalysed by butyryl-CoA dehydrogenase: KP003_12420, KP003_12440.
  2-Methylacetoacetyl-CoA => Propanoyl-CoA + Acetyl-CoA. Propanoyl-CoA + Acetyl-CoA <=> CoA + 2-Methylacetoacetyl-CoA (R00927, EC 2.3.1.16). Catalysed by acetyl-CoA acyltransferase: KP003_09035.
  Acetyl-CoA <=> Acetoacetyl-CoA. 2 Acetyl-CoA <=> CoA + Acetoacetyl-CoA (R00238, EC 2.3.1.16, 2.3.1.9). Catalysed by acetyl-CoA C-acetyltransferase: KP003_12455; acetyl-CoA acyltransferase: KP003_09035.
  2-Methylpropanoyl-CoA => 2-Methylprop-2-enoyl-CoA. 2-Methylpropanoyl-CoA + Acceptor <=> 2-Methylprop-2-enoyl-CoA + Reduced acceptor (R02661, EC 1.3.8.1). Catalysed by butyryl-CoA dehydrogenase: KP003_12420, KP003_12440.
  (S)-3-Hydroxyisobutyrate <=> (S)-Methylmalonate semialdehyde. (S)-3-Hydroxyisobutyrate + NAD+ <=> (S)-Methylmalonate semialdehyde + NADH + H+ (R05066, EC 1.1.1.31). Catalysed by 3-hydroxyisobutyrate dehydrogenase: KP003_00490, KP003_09920.
  L-Valine <=> 3-Methyl-2-oxobutanoic acid. L-Valine + 2-Oxoglutarate <=> 3-Methyl-2-oxobutanoic acid + L-Glutamate (R01214, EC 2.6.1.42). Catalysed by branched-chain amino acid aminotransferase: KP003_01765, KP003_11530.
  L-Isoleucine <=> (S)-3-Methyl-2-oxopentanoic acid. L-Isoleucine + 2-Oxoglutarate <=> (S)-3-Methyl-2-oxopentanoic acid + L-Glutamate (R02199, EC 2.6.1.42). Catalysed by branched-chain amino acid aminotransferase: KP003_01765, KP003_11530.
  L-3-Aminoisobutanoate <=> (S)-Methylmalonate semialdehyde. L-3-Aminoisobutanoate + 2-Oxoglutarate <=> (S)-Methylmalonate semialdehyde + L-Glutamate (R04188, EC 2.6.1.22). Catalysed by 4-aminobutyrate aminotransferase / (S)-3-amino-2-methylpropionate transaminase / 5-aminovalerate transaminase: gabT (KP003_00260).
